Malaciobacter mytili LMG 24559

Carbohydrate-active enzymes of this genome, by CAZy family (locus or protein name [GenBank protein]).
Taxonomy ID: 1032238
Lineage: cellular organisms; Bacteria; Pseudomonadati; Campylobacterota; Epsilonproteobacteria; Campylobacterales; Arcobacteraceae; Malaciobacter; Malaciobacter mytili
Glycoside Hydrolases (GH) in 5 proteins; GlycosylTransferases (GT) in 25 proteins; Carbohydrate Esterases (CE) in 1 proteins; Carbohydrate-Binding Modules (CBM) in 2 proteins

GH23 (2): AMYT_0632 [AXH14226.1]; AMYT_1463 (SlT) [AXH15039.1]
GH23+CBM50+CBM50 (1): AMYT_1727 [AXH15299.1]
GH73 (1): AMYT_2631 [AXH16163.1]
GH102 (1): AMYT_2569 [AXH16101.1]
GT2 (7): AMYT_2269 [AXH15814.1]; AMYT_2614 [AXH16146.1]; AMYT_1963 [AXH15531.1]; AMYT_0873 [AXH14464.1]; AMYT_0714 [AXH14307.1]; AMYT_0899 [AXH14489.1]; AMYT_0240 [AXH13859.1]
GT4 (6): AMYT_1965 [AXH15533.1]; AMYT_1962 [AXH15530.1]; AMYT_2617 [AXH16149.1]; AMYT_1952 (fragment) [AXH15520.1]; AMYT_0913 [AXH14503.1]; AMYT_0884 [AXH14474.1]
GT9 (3): AMYT_1972 (WaaC) [AXH15540.1]; AMYT_1958 [AXH15526.1]; AMYT_1954 (WaaF) [AXH15522.1]
GT19 (1): AMYT_2656 (LpxB) [AXH16188.1]
GT28 (1): AMYT_2314 (MurG) [AXH15854.1]
GT30 (1): AMYT_2238 (KdtA) [AXH15783.1]
GT51 (1): AMYT_2306 (PbpA) [AXH15846.1]
GT119 (2): AMYT_1263 (RodA) [AXH14846.1]; AMYT_2315 (FtsW) [AXH15855.1]
GT121 (1): AMYT_1967 [AXH15535.1]
GTnc (2): AMYT_2600 [AXH16132.1]; AMYT_2372 [AXH15907.1]
CE11 (1): AMYT_0345 (LpxC) (fragment) [AXH13953.1]
CBM50 (1): AMYT_2533 [AXH16068.1]